A KEGG organism pathway
Organism: Nitrospirillum viridazoti (Prokaryotes > Bacteria > Alphaproteobacteria > Nitrospirillum)
Derived from the reference map by orthology, which does not show that the pathway is active here.

[Reaction sequence 1]
Step 1: D-Glucose 1-phosphate => dTDP-glucose. dTTP + D-Glucose 1-phosphate <=> Diphosphate + dTDP-glucose (R02328, EC 2.7.7.24). Catalysed by glucose-1-phosphate thymidylyltransferase: rfbA (Y958_22885).
Step 2: dTDP-glucose => dTDP-4-oxo-6-deoxy-D-glucose. dTDP-glucose <=> dTDP-4-oxo-6-deoxy-D-glucose + H2O (R06513, EC 4.2.1.46). Catalysed by dTDP-glucose 4,6-dehydratase: rfbB (Y958_22875).
Step 3: dTDP-4-oxo-6-deoxy-D-glucose <=> dTDP-4-dehydro-beta-L-rhamnose (R06514, EC 5.1.3.13). Catalysed by dTDP-4-dehydrorhamnose 3,5-epimerase: rfbC (Y958_14090).
Step 4: dTDP-4-dehydro-beta-L-rhamnose => dTDP-L-rhamnose. dTDP-L-rhamnose + NADP+ <=> dTDP-4-dehydro-beta-L-rhamnose + NADPH + H+ (R02777, EC 1.1.1.133). Catalysed by dTDP-4-dehydrorhamnose reductase: rfbD (Y958_22880).

[Further reactions]
* D-Glucose 6-phosphate <=> 1D-myo-Inositol 3-phosphate (R07324, EC 5.5.1.4). Catalysed by myo-inositol-1-phosphate synthase: Y958_26655, Y958_26720.
* 1D-myo-Inositol 3-phosphate => myo-Inositol. 1D-myo-Inositol 3-phosphate + H2O <=> myo-Inositol + Orthophosphate (R01187, EC 3.1.3.25). Catalysed by myo-inositol-1(or 4)-monophosphatase: Y958_09655.
* myo-Inositol => 2,4,6/3,5-Pentahydroxycyclohexanone. myo-Inositol + NAD+ <=> 2,4,6/3,5-Pentahydroxycyclohexanone + NADH + H+ (R01183, EC 1.1.1.18). Catalysed by myo-inositol 2-dehydrogenase / D-chiro-inositol 1-dehydrogenase: iolG (Y958_30120).
* D-Glucose => D-Glucose 6-phosphate. ATP + D-Glucose <=> ADP + D-Glucose 6-phosphate (R00299, EC 2.7.1.2). Catalysed by glucokinase: Y958_09835.

Name of this pathway: Streptomycin biosynthesis - Nitrospirillum viridazoti
KEGG pathway nao00521
Class: Metabolism > Biosynthesis of other secondary metabolites

[Modules complete in this genome]
* dTDP-L-Rha biosynthesis, Glc-1P => dTDP-L-Rha (M00793)
